Phototransduction - fly - Arvicanthis niloticus (African grass rat)
KEGG pathway anu04745
Organism: Arvicanthis niloticus (African grass rat) (Eukaryotes > Animals > Mammals > Rodents)
Projected from a reference pathway through KEGG orthologs, so not all of it need apply to this organism.
Class: Organismal Systems > Sensory system

Phototransduction is the process that converts the signal of light (photons) into a change of membrane potential in photoreceptor cells. Drosophila visual signaling is initiated with the activation of rhodopsin by light. Rhodopsin is composed of a protein, opsin, covalently linked to a chromophore, 3-hydroxy-11-cis-retinal. Upon absorption of a light photon the chromophore is isomerized from the 11-cis to the all-trans configuration which induces a structural change that activates the opsin. This photoconversion activates heterotrimeric Gq protein via GTP-GDP exchange, releasing the G(alpha)q subunit. G(alpha)q activates PLC, generating InsP3 and DAG from PIP2. DAG may further release polyunsaturated fatty acids (PUFAs) via action of DAG lipase. This reaction leads to the opening of cation-selective channels (trp and trpl genes) and causes the depolarization of the photoreceptor cells. The transduction proteins rhodopsin, G(alpha)q, PLC, PKC, TRP, and TRPL are coordinated by a polymer of INAD scaffold proteins.

Interactions and regulation (reference wiring, genes placed by orthology):
  Calm1 group (Calm1, Calml4, Calm3, Calml3, Calml5, Calm2, 117715216 [CALM], 117722538 [CALM]) binds Myo3b/Myo3a.
  Myo3b/Myo3a binds Actb/Actg1.
  Gnaq/Gng13/117709797 [GNG13] activates Plcb4 group (Plcb4, Plcb1, Plcb2, Plcb3).
  Plcb4 group activates Diacylglycerol and D-myo-Inositol 1,4,5-trisphosphate.
  Diacylglycerol activates Prkca.
  Prkca activates Trpc4 by phosphorylation.
  D-myo-Inositol 1,4,5-trisphosphate activates Itpr1.
  Arachidonate activates Trpc4.
  Calcium cation activates Prkca.
  Calcium cation binds Calm1 group.
  Calcium cation acts indirectly on Trpc4.

Genes:
  Grk3 (117698386): beta-adrenergic receptor kinase 2 [K00910; EC 2.7.11.15]
  Grk2 (117715177): beta-adrenergic receptor kinase 1 [K00910; EC 2.7.11.15]
  Grk3 (143437565): G protein-coupled receptor kinase 3 isoform X1 [K00910; EC 2.7.11.15]
  Calm1 (117697522): calmodulin-1 [K02183]
  Calml4 (117699053): calmodulin-like protein 4 isoform X1 [K02183]
  Calm3 (117700456): calmodulin-3 [K02183]
  Calml3 (117713333): calmodulin-like protein 3 [K02183]
  Calml5 (117713892): calmodulin-like protein 5 [K02183]
  117715216: calmodulin [K02183]
  Calm2 (117716931): calmodulin-2 [K02183]
  117722538: calmodulin [K02183]
  Calm1 (143436876): calmodulin-1 [K02183]
  Calml4 (143439388): calmodulin-like protein 4 isoform X1 [K02183]
  Calm3 (143440491): calmodulin-3 [K02183]
  Prkca (117709948): protein kinase C alpha type isoform X1 [K02677; EC 2.7.11.13]
  Camk2g (117705311): calcium/calmodulin-dependent protein kinase type II subunit gamma isoform X1 [K04515; EC 2.7.11.17]
  Camk2d (117707719): calcium/calmodulin-dependent protein kinase type II subunit delta isoform X1 [K04515; EC 2.7.11.17]
  Camk2b (117713012): calcium/calmodulin-dependent protein kinase type II subunit beta isoform X1 [K04515; EC 2.7.11.17]
  Camk2a (117719604): calcium/calmodulin-dependent protein kinase type II subunit alpha isoform X1 [K04515; EC 2.7.11.17]
  117709797: guanine nucleotide-binding protein G(I)/G(S)/G(O) subunit gamma-13 [K04547]
  Gng13 (117710798): guanine nucleotide-binding protein G(I)/G(S)/G(O) subunit gamma-13 [K04547]
  Gnaq (117705469): guanine nucleotide-binding protein G(q) subunit alpha [K04634]
  Itpr1 (117714720): inositol 1,4,5-trisphosphate-gated calcium channel ITPR1 [K04958]
  Trpc4 (117706893): transient receptor potential cation channel subfamily C member 4 [K04967]
  Actb (117697924): actin, cytoplasmic 1 [K05692]
  Actg1 (117710865): actin, cytoplasmic 2 [K05692]
  Actb (143438064): actin beta/gamma 1 [K05692]
  Plcb4 (117703017): 1-phosphatidylinositol 4,5-bisphosphate phosphodiesterase beta-4 isoform X8 [K05858; EC 3.1.4.11]
  Plcb1 (117703351): LOW QUALITY PROTEIN: 1-phosphatidylinositol 4,5-bisphosphate phosphodiesterase beta-1 [K05858; EC 3.1.4.11]
  Plcb2 (117703529): 1-phosphatidylinositol 4,5-bisphosphate phosphodiesterase beta-2 isoform X2 [K05858; EC 3.1.4.11]
  Plcb3 (117712005): 1-phosphatidylinositol 4,5-bisphosphate phosphodiesterase beta-3 isoform X1 [K05858; EC 3.1.4.11]
  Myo3b (117703625): myosin-IIIb [K08834; EC 2.7.11.1]
  Myo3a (117714003): myosin-IIIa [K08834; EC 2.7.11.1]
  Daglb (117698272): sn1-specific diacylglycerol lipase [K13806; EC 3.1.1.116]
  Dagla (117723094): diacylglycerol lipase-alpha [K13806; EC 3.1.1.116]
  Daglb (143438079): diacylglycerol lipase-beta isoform X1 [K13806; EC 3.1.1.116]
  Ppef1 (117694698): serine/threonine-protein phosphatase with EF-hands 1 [K13807; EC 3.1.3.16]
